DNA replication in Falsiroseomonas algicola

Class: Genetic information processing. Proteins placed by automatic annotation (unreviewed entries).

Member: ribonucleoside-diphosphate reductase (EC 1.17.4.1). Genes: G3576_10505 (A0A6M1LJC4), G3576_10515 (A0A6M1LJV7)
  a 2'-deoxyribonucleoside 5'-diphosphate + [thioredoxin]-disulfide + H2O = a ribonucleoside 5'-diphosphate + [thioredoxin]-dithiol [RHEA:23252]
